Protein modification > phosphorylation > TKL protein kinase superfamily > receptor-like protein kinase (RLCK-XIII)
Populus trichocarpa, MapMan bin assignment (PLAZA 5.0)

Identifier: 18.4.1.43
Parent bin: Protein modification > phosphorylation > TKL protein kinase superfamily

Genes assigned to this bin (2):
- LOC7455008 (probable receptor-like protein kinase At4g10390)
- LOC7490737 (probable receptor-like protein kinase At4g10390)
